Glycolysis in Cellulomonas humilata

Class: Carbohydrate degradation. Proteins placed by automatic annotation (unreviewed entries).

Sub-pathway: D-glyceraldehyde 3-phosphate and glycerone phosphate from D-glucose
Step 2 of 4: glucose-6-phosphate isomerase (EC 5.3.1.9). Genes: pgi (HP550_15315, A0A7Y6DYN7)
  alpha-D-glucose 6-phosphate = beta-D-fructose 6-phosphate [RHEA:11816]
Step 3 of 4: diphosphate--fructose-6-phosphate 1-phosphotransferase (EC 2.7.1.90). Genes: pfp (HP550_11860, A0A7Y6A3R8)
  beta-D-fructose 6-phosphate + diphosphate = beta-D-fructose 1,6-bisphosphate + phosphate + H(+) [RHEA:13613]
Step 3 of 4: 6-phosphofructokinase (EC 2.7.1.11). Genes: pfkA (HP550_20665, A0A7Y6A4J8)
  beta-D-fructose 6-phosphate + ATP = beta-D-fructose 1,6-bisphosphate + ADP + H(+) [RHEA:16109]
Step 4 of 4: fructose-bisphosphate aldolase (EC 4.1.2.13). Genes: fbaA (HP550_00365, A0A7Y5ZX48)
  beta-D-fructose 1,6-bisphosphate = D-glyceraldehyde 3-phosphate + dihydroxyacetone phosphate [RHEA:14729]

Sub-pathway: D-glyceraldehyde 3-phosphate from glycerone phosphate
Step 1 of 1: triose-phosphate isomerase (EC 5.3.1.1). Genes: tpiA (HP550_20555, A0A7Y6DYH9)
  D-glyceraldehyde 3-phosphate = dihydroxyacetone phosphate [RHEA:18585]

Sub-pathway: pyruvate from D-glyceraldehyde 3-phosphate
Step 2 of 5: phosphoglycerate kinase (EC 2.7.2.3). Genes: pgk (HP550_20560, A0A7Y6DZY0)
  (2R)-3-phosphoglycerate + ATP = (2R)-3-phospho-glyceroyl phosphate + ADP [RHEA:14801]
Step 3 of 5: phosphoglycerate mutase (2,3-diphosphoglycerate-dependent) (EC 5.4.2.11); phosphoglycerate mutase (2,3-diphosphoglycerate-independent) (EC 5.4.2.12). Genes: gpmA (HP550_16555, A0A7Y6DYX2)
  (2R)-2-phosphoglycerate = (2R)-3-phosphoglycerate [RHEA:15901]
Step 4 of 5: phosphopyruvate hydratase (EC 4.2.1.11). Genes: eno (HP550_06230, A0A7Y5ZZA9)
  (2R)-2-phosphoglycerate = phosphoenolpyruvate + H2O [RHEA:10164]
Step 5 of 5: pyruvate kinase (EC 2.7.1.40). Genes: pyk (HP550_21290, A0A7Y6A4V0)
  pyruvate + ATP = phosphoenolpyruvate + ADP + H(+) [RHEA:18157]
